EMBL GEMs Ochrovirga pacifica S85: Transport, Outer Membrane
Organism: Ochrovirga pacifica S85
10 reactions and 3 genes.
The model file names no subsystems; reactions are grouped by the subsystem or pathway that their identifiers have in BiGG, VMH, KEGG or MetaCyc, so a group may be only a fragment of its pathway.

- Arsenate [extracellular space] <-> Arsenate [periplasm]. Arsenate transporter (extracellular to periplasm), encoded by WP_050809597.1.
- Catechol [extracellular space] <-> Catechol [periplasm]. Catechol transport via diffusion  extracellular to periplasm, no gene assigned.
- Choline sulfate [extracellular space] <-> Choline sulfate [periplasm]. CHOLS LPAREN ex RPAREN, encoded by WP_010135752.1.
- Fe(III)hydroxamate [extracellular space] + H+ [periplasm] -> H+ [cytosol] + Fe(III)hydroxamate [periplasm]. Fe(III)hydroxamine transport via ton system (extracellular), no gene assigned.
- Guanine [extracellular space] <-> Guanine [periplasm]. Guanine transport via diffusion (extracellular to periplasm), encoded by WP_050809597.1.
- 4-Hydroxyphenylacetate [extracellular space] <-> 4-Hydroxyphenylacetate [periplasm]. 4-hydroxyphenylacetate transport via diffusion (extracellular to periplasm), encoded by WP_010136465.1.
- Isobutyrate [extracellular space] <-> Isobutyrate [periplasm]. Isobutyrate transport via diffusion (extracellular to periplasm), encoded by WP_050809597.1.
- KDO(2)-lipid IV(A) [periplasm] -> KDO(2)-lipid IV(A) [extracellular space]. KDO(2)-lipid IV A transport via vector (periplasm to extracellular), no gene assigned.
- Oxalate [extracellular space] <-> Oxalate [periplasm]. Oxalate:Formate antiporter (extracellular to periplasm), encoded by WP_050809597.1.
- Toluene [extracellular space] <-> Toluene [periplasm]. Toluene  outer membrane porin transport, encoded by WP_050809597.1.

Genes: WP_050809597.1, WP_010135752.1, WP_010136465.1